# Bacterial chemotaxis - Microbacterium arborescens
KEGG pathway mark02030
Organism: Microbacterium arborescens (Prokaryotes > Bacteria > Actinomycetota > Microbacterium)
The steps and any description are KEGG's general ones. This genome's genes are matched to them by orthology.
Class: Cellular Processes > Cell motility

## Interactions and regulation (reference wiring, genes placed by orthology)
- Key: -> activation, -| inhibition, => induced expression, =| repressed expression, --- binding, -+- dissociation, ..> indirect effect, -/- lost interaction, ... state change.
- the complex of fliN + QUC20_15235 [fliM] + fliG ..> the complex of QUC20_15225 [motA] + QUC20_15230 [motB]
- D-Ribose -> QUC20_15290 [rbsB]

## Genes
- QUC20_15290: substrate-binding domain-containing protein [K10439]
- fliG (QUC20_15180): flagellar motor switch protein FliG [K02410]
- QUC20_15235: flagellar motor switch protein FliM [K02416]
- fliN (QUC20_15240): flagellar motor switch protein FliN [K02417]
- QUC20_15225: MotA/TolQ/ExbB proton channel family protein [K02556]
- QUC20_15230: flagellar motor protein MotB [K02557]
